Alpha-ribazole biosynthesis in Morganella morganii subsp. morganii KT

Class: Nucleoside biosynthesis. Proteins placed by automatic annotation (unreviewed entries).

Sub-pathway: alpha-ribazole from 5,6-dimethylbenzimidazole
Step 1 of 2: nicotinate-nucleotide--dimethylbenzimidazole phosphoribosyltransferase (EC 2.4.2.21). Genes: cobT (MU9_995, J7TR53)
  5,6-dimethylbenzimidazole + nicotinate beta-D-ribonucleotide = alpha-ribazole 5'-phosphate + nicotinate + H(+) [RHEA:11196]
